Long day regulated expression of florigens

Organism: Musa acuminata
Source: Plant Reactome R-MAC-8934036; GO: inflorescence development (GO:0010229)

Inferred computationally, by protein orthology, from the curated rice pathway; names of forms and residue numbers follow that pathway's proteins.

Part of: Inflorescence development

Steps (the source gives no order; links and order are inferred where one step's product is used by another):

1. Expression of Ghd7 under long day photoperiod
Outputs: Ma05_g15310
Location: nucleoplasm
Positive regulators: Hd1:Ghd7
Inhibited by: Ehd3:Trx1
Where:
  Ehd3:Trx1 = complex of Ghost homologue of Ehd3, Ma01_g11640
  Hd1:Ghd7 = complex of Ma05_g15310, Ghost homologue of Hd1
Leads to: step 2, step 3

2. Expression of RFT1 under long day photoperiod
Outputs: Homologues of Hd3a
Location: nucleoplasm
Positive regulators: Ma01_g16660
Inhibited by: Ma05_g15310
Where:
  Homologues of Hd3a = any of Ma10_g21700, Ma04_g08580
Leads to: step 5

3. Phosphorylation of Ghd7
Inputs: ATP + Ma05_g15310
Outputs: ADP + phospho-Ma05_g15310
Location: nucleoplasm
Catalyst: Homologues of HD16, protein serine/threonine kinase activity (EC 2.7.11.-)
Where:
  phospho-Ma05_g15310: with phosphorylated residue
  Homologues of HD16 = any of Ma09_g26230, Ma08_g20620

4. Expression of Hd3a under long day photoperiod
Outputs: Homologues of Hd3a
Location: nucleoplasm
Positive regulators: Homologues of DTH2
Inhibited by: Homologues of CK2 alpha
Where:
  Homologues of CK2 alpha = any of Ma06_g36630, Ma09_g09220
  Homologues of DTH2 = any of Ma07_g21650, Ma05_g24870, Ma03_g04100, Ma05_g04030, Ma10_g31370, Ma09_g12460
Leads to: step 5

5. Expression of MADS15 under long day photoperiod
Outputs: Homologues of MADS15
Location: nucleoplasm
Positive regulators: Homologues of Hd3a
Where:
  Homologues of MADS15 = any of Ma10_g18550, Ma02_g15490, Ma04_g30020, Ma06_g01760, Ma07_g00440, Ma03_g02150

6. Expression of MADS14 under long day photoperiod
Outputs: Homologues of MADS15
Location: nucleoplasm

7. Expression of PhyB under long day photoperiod
Outputs: Ma03_g08280
Location: nucleoplasm
Positive regulators: Long day Photoperiod

8. Expression of GI
Outputs: Homologues of OsGI
Location: nucleoplasm
Positive regulators: Homologues of HDT701
Where:
  Homologues of OsGI = any of Ma10_g27250, Ma10_g20950, Ma07_g09610
  Homologues of HDT701 = any of Ma08_g01340, Ma03_g24000, Ma10_g04640
Follows, from another pathway: Circadian rhythm

9. Expression of MADS50 under long day photoperoid
Outputs: Homologues of MADS50
Location: nucleoplasm
Where:
  Homologues of MADS50 = any of Ma04_g23400, Ma05_g10000

10. Expression of IDS1
Outputs: Homologues of IDS1
Location: nucleoplasm
Inhibited by: Homologues of HDT701
Where:
  Homologues of IDS1 = any of Ma05_g31650, Ma09_g03040, Ma11_g22210, Ma06_g36350

Participating genes (34): Ma01_g11640, Ma01_g16660, Ma02_g15490, Ma03_g02150, Ma03_g04100, Ma03_g08280, Ma03_g24000, Ma04_g08580, Ma04_g23400, Ma04_g30020, Ma05_g04030, Ma05_g10000, Ma05_g15310, Ma05_g24870, Ma05_g31650, Ma06_g01760, Ma06_g36350, Ma06_g36630, Ma07_g00440, Ma07_g09610, Ma07_g21650, Ma08_g01340, Ma08_g20620, Ma09_g03040, Ma09_g09220, Ma09_g12460, Ma09_g26230, Ma10_g04640, Ma10_g18550, Ma10_g20950, Ma10_g21700, Ma10_g27250, Ma10_g31370, Ma11_g22210